Pathway: Exopolysaccharide biosynthesis - Terrilactibacillus sp. S3-3
KEGG pathway tei00543
Organism: Terrilactibacillus sp. S3-3 (Prokaryotes > Bacteria > Bacilli > Terrilactibacillus)
Genes are placed on KEGG's reference pathway by orthology. The organism may not use every step.
Only part of this genome's gene assignments is listed here.
Class: Metabolism > Glycan biosynthesis and metabolism

Extracellular polysaccharides or exopolysaccharides (EPS) are diverse macromolecules synthesized by microorganisms and secreted into the surrounding environment. Major parts of biofilms for bacterial communities are formed by exopolysaccharides, such as colonic acid, alginate, Psl polysaccharide, poly-N-acetyl-glucosamine and vibrio polysaccharide. Other examples of EPSs include amylovoran and stewartan in plant-pathogenic bacteria, as well as industrially used xanthan.

Genes
  cysE (QS257_00755): serine O-acetyltransferase [K00640; EC 2.3.1.30]
  pgaC (QS257_18140): poly-beta-1,6-N-acetyl-D-glucosamine synthase [K11936; EC 2.4.1.-]
